L-homocysteine biosynthesis in Fragilariopsis cylindrus CCMP1102

Class: Amino-acid biosynthesis. Proteins placed by automatic annotation (unreviewed entries).

Sub-pathway: L-homocysteine from S-adenosyl-L-homocysteine
Step 1 of 1: adenosylhomocysteinase (EC 3.13.2.1). Genes: FRACYDRAFT_170146 (A0A1E7FB58)
  S-adenosyl-L-homocysteine + H2O = L-homocysteine + adenosine [RHEA:21708]
